Organism: Arabidopsis thaliana

Ligands in cell-cell communication lists:
1. SEC10: listed by PlantPhoneDB; from STRING

Receptor: AUX1
Protein name: Auxin transporter protein 1